5-phospho-alpha-D-ribose 1-diphosphate biosynthesis in Peribacillus cavernae

Class: Metabolic intermediate biosynthesis. Proteins placed by automatic annotation (unreviewed entries).

Sub-pathway: 5-phospho-alpha-D-ribose 1-diphosphate from D-ribose 5-phosphate (route I)
Step 1 of 1: ribose-phosphate diphosphokinase (EC 2.7.6.1). Genes: prs (ELQ35_16370, A0A433HGA6)
  D-ribose 5-phosphate + ATP = 5-phospho-alpha-D-ribose 1-diphosphate + AMP + H(+) [RHEA:15609]

Not placed at a step:
Member: phosphopentomutase (EC 5.4.2.7). Genes: deoB (ELQ35_18645, A0A3S0TRV8)
  alpha-D-ribose 1-phosphate = D-ribose 5-phosphate [RHEA:18793]
  2-deoxy-alpha-D-ribose 1-phosphate = 2-deoxy-D-ribose 5-phosphate [RHEA:27658]
